L-histidine degradation into L-glutamate in Mucilaginibacter mallensis

Class: Amino-acid degradation. Proteins placed by automatic annotation (unreviewed entries).

Sub-pathway: N-formimidoyl-L-glutamate from L-histidine
Step 1 of 3: histidine ammonia-lyase (EC 4.3.1.3). Genes: SAMN05216490_3847 (A0A1H2B0W4)
  L-histidine = trans-urocanate + NH4(+) [RHEA:21232]
Step 2 of 3: urocanate hydratase (EC 4.2.1.49). Genes: hutU (SAMN05216490_3846, A0A1H2B1F3)
  4-imidazolone-5-propanoate = trans-urocanate + H2O [RHEA:13101]

Not placed at a step:
Other members. Genes: SAMN05216490_3843 (A0A1H2B0N3)
